One subsystem of Gallimonas_merdigallinarum_corn_gapFilled_adapted (ParkinsonLab/Chicken_microbiome), a genome-scale metabolic model of Candidatus Gallimonas merdigallinarum: 14 reactions and 5 genes.

1. ATP:alpha-D-glucose-1-phosphate adenylyltransferase, EC 2.7.7.27
   ATP + Glucose-1-phosphate <-> PPi + ADPglucose  (cytosol)
   Genes: k141_172_1853_2932
   KEGG R00948; MetaNetX MNXR100243

2. glycogen synthase (ADPGlc), EC 2.4.1.21
   ADPglucose + glycogen(n-1) -> ADP + Glycogen  (cytosol)
   Genes: k141_812_9013_7616

3. 1,4-alpha-glucan branching enzyme, EC 2.4.1.18
   Amylose <-> Glycogen  (cytosol)
   Genes: k141_172_4_1740

4. alpha-D-Glucose 1-phosphate 1,6-phosphomutase, EC 5.4.2.2, 2.7.5.1
   Glucose-1-phosphate <-> D-glucose-6-phosphate  (cytosol)
   Genes: k141_1047_3522_1918
   KEGG R08639; MetaNetX MNXR102548

5. D-glucose-6-phosphate aldose-ketose-isomerase, EC 5.3.1.9
   D-glucose-6-phosphate <-> D-fructose-6-phosphate  (cytosol)
   Genes: k141_422_2248_965
   KEGG R00771; MetaNetX MNXR106678

6. beta-D-Glucose 6-phosphate ketol-isomerase, EC 5.3.1.9
   beta-D-Glucose 6-phosphate <-> D-fructose-6-phosphate  (cytosol)
   Genes: k141_422_2248_965

7. alpha-D-Glucose 6-phosphate ketol-isomerase, EC 5.3.1.9
   D-glucose-6-phosphate <-> beta-D-Glucose 6-phosphate  (cytosol)
   Genes: k141_422_2248_965

8. alpha-D-glucose 1,6-phosphomutase, EC 5.4.2.2, 2.7.5.1
   Glucose-1-phosphate <-> beta-D-Glucose 6-phosphate  (cytosol)
   Genes: k141_1047_3522_1918

9. D-Ribose 1,5-phosphomutase, EC 5.4.2.2, 2.7.5.1
   Ribose 1-phosphate <-> ribose-5-phosphate  (cytosol)
   Genes: k141_1047_3522_1918
   MetaNetX MNXR106810

10. alpha-D-Hexose 1-phosphate 1,6-phosphomutase, EC 5.4.2.2, 2.7.5.1
   alpha-D-Hexose 1-phosphate <-> alpha-D-Hexose 6-phosphate  (cytosol)
   Genes: k141_1047_3522_1918
   KEGG R03319; MetaNetX MNXR108091

11. 1,4-alpha-glucan branching enzyme (glycogen -> bglycogen), EC 2.4.1.18
   branching glycogen -> Glycogen  (cytosol)
   Genes: k141_172_4_1740

12. D-Ribose 1,5-phosphomutase, EC 5.4.2.2, 2.7.5.1
   Ribose 1-phosphate <-> alpha-D-Ribose 5-phosphate  (cytosol)
   Genes: k141_1047_3522_1918

13. alpha-D-Glucose 6-phosphate ketol-isomerase, EC 5.3.1.9
   6-O-phosphonato-alpha-D-glucopyranose <-> 6-O-phosphonato-beta-D-fructofuranose  (cytosol)
   Genes: k141_422_2248_965

14. rxn90051_c0, EC 2.4.1.21
   H2O + 4 ATP + 4 Glucose-1-phosphate -> 4 ADP + 4 PPi + glycogen(n-1)  (cytosol)
   Genes: k141_812_9013_7616

Subsystem: starch biosynthesis